Organism: Sellimonas intestinalis VE303-03, genome GCF_023008365.1 (Clostridia); 7 of 16 orthologous groups of one pathway present.

- RpoA, DNA-directed RNA polymerase, alpha subunit/40 kD subunit (COG0202): K5I26_RS00205 (WP_024731879.1, 319 aa)
- RpoB, DNA-directed RNA polymerase, beta subunit/140 kD subunit (COG0085): K5I26_RS04670 (WP_024733746.1, 1289 aa)
- RpoC, DNA-directed RNA polymerase, beta' subunit/160 kD subunit (COG0086): K5I26_RS04675 (WP_024733745.1, 1262 aa)
- RpoD, DNA-directed RNA polymerase, sigma subunit (sigma70/sigma32) (COG0568): K5I26_RS10275 (WP_024732799.1, 372 aa), K5I26_RS15330 (WP_024731914.1, 322 aa)
- RpoE, DNA-directed RNA polymerase specialized sigma subunit, sigma24 family (COG1595): K5I26_RS04025 (WP_024733852.1, 178 aa), K5I26_RS05375 (WP_147324459.1, 509 aa), K5I26_RS06165 (WP_024733487.1, 185 aa), K5I26_RS07995 (WP_003505338.1, 148 aa), K5I26_RS08150 (WP_024733177.1, 146 aa), K5I26_RS08545 (WP_024733105.1, 140 aa), K5I26_RS11100 (WP_024732663.1, 158 aa), K5I26_RS11125 (WP_024732661.1, 139 aa), K5I26_RS13015 (WP_024732332.1, 191 aa), K5I26_RS13750 (WP_053769116.1, 204 aa), K5I26_RS14840 (WP_024732002.1, 179 aa)
- RpoN, DNA-directed RNA polymerase specialized sigma subunit, sigma54 homolog (COG1508): K5I26_RS05070 (WP_024733682.1, 431 aa)
- RpoZ, DNA-directed RNA polymerase, subunit K/omega (COG1758): K5I26_RS10010 (WP_024732844.1, 80 aa)
Not found in this genome: RpoE (COG3343), RpoEps (COG5503), RpoF (COG1460), FliA (COG1191), RPB5 (COG2012), RPB7 (COG1095), RPB9 (COG1594), RPB11 (COG1761), RPC10 (COG1996)

Pathway or system: RNA polymerase.
